One subsystem of 41447 (GEMsforTrophicLevels), a genome-scale metabolic model of Seriola dumerili: 16 reactions and 15 genes.

1. HMR_6393
   hydroxide + monodehydroascorbate => dehydroascorbic acid + H2O  (cytosol)
   Evidence: PMID 11160563

2. HMR_6394, EC 1.8.5.-
   ascorbate + lipoic acid <=> dehydroascorbic acid + dihydrolipoate  (cytosol)
   Evidence: PMID 11160563

3. HMR_6396
   dehydroascorbic acid + H+ + NADPH => ascorbate + NADP+  (cytosol)
   Genes: glrx2 or glrx

4. HMR_8619
   ascorbate + 2 H+ + 2 O2- => dehydroascorbic acid + 2 H2O2  (cytosol)

5. HMR_8620
   dehydroascorbic acid + 2 GSH => ascorbate + GSSG  (cytosol)

6. HMR_8621
   dehydroascorbic acid + H2O => 2,3-diketo-L-gulonate  (cytosol)

7. HMR_8622
   2,3-diketo-L-gulonate + H2O => CO2 + L-lyxonate  (cytosol)

8. HMR_8623
   2,3-diketo-L-gulonate + H2O => CO2 + L-xylonate  (cytosol)

9. HMR_8624
   2,3-diketo-L-gulonate + H2O2 => 2 H+ + oxalate + threonate  (cytosol)

10. HMR_8625
   2,3-diketo-L-gulonate + H2O => H+ + L-erythrulose + oxalate  (cytosol)

11. HMR_6405, EC 3.1.1.13
   H2O + lipoyllysine <=> lipoic acid + lysine  (cytosol)
   Genes: LOC111238478 or LOC111238496 or LOC111238495 or LOC111236129 or lipf
   Evidence: PMID 2502979

12. HMR_8345
   D-glucurono-6,3-lactone + H2O <=> glucuronate + H+  (endoplasmic reticulum)

13. HMR_8346
   H2O + L-gulono-1,4-lactone <=> H+ + L-gulonate  (endoplasmic reticulum)
   Genes: rgn

14. HMR_8348
   D-glucurono-6,3-lactone + H+ + NADPH <=> L-gulono-1,4-lactone + NADP+  (cytosol)

15. HMR_8349, EC 1.2.1.3
   D-glucurono-6,3-lactone + 2 H2O + NAD+ => D-glucarate + 3 H+ + NADH  (cytosol)
   Genes: aldh7a1 or aldh9a1b or aldh2 or aldh3a2b or LOC111226283 or LOC111226286 or LOC111231960

16. ATP:D-glucuronate 1-phosphotransferase, EC 2.7.1.43
   ATP + glucuronate <=> ADP + D-glucuronate 1-phosphate  (cytosol)

Subsystem: Ascorbate and aldarate metabolism